Pathway: Riboflavin metabolism - Demequina capsici
KEGG pathway dcp00740
Organism: Demequina capsici (Prokaryotes > Bacteria > Actinomycetota > Demequina)
The steps and any description are KEGG's general ones. This genome's genes are matched to them by orthology.
Class: Metabolism > Metabolism of cofactors and vitamins

[Riboflavin biosynthesis, plants and bacteria, GTP => riboflavin/FMN/FAD (module M00125, partly present)]
(1) GTP => 2,5-Diamino-6-(5-phospho-D-ribosylamino)pyrimidin-4(3H)-one. GTP + 4 H2O <=> Formate + 2,5-Diamino-6-(5-phospho-D-ribosylamino)pyrimidin-4(3H)-one + 2 Orthophosphate (R00425, EC 3.5.4.25). Catalysed by GTP cyclohydrolase II: ribA (RN607_05835); 3,4-dihydroxy 2-butanone 4-phosphate synthase / GTP cyclohydrolase II: ribB (RN607_06745).
(2) 2,5-Diamino-6-(5-phospho-D-ribosylamino)pyrimidin-4(3H)-one => 5-Amino-6-(5'-phosphoribosylamino)uracil. 2,5-Diamino-6-(5-phospho-D-ribosylamino)pyrimidin-4(3H)-one + H2O <=> 5-Amino-6-(5'-phosphoribosylamino)uracil + Ammonia (R03459, EC 3.5.4.26). Catalysed by diaminohydroxyphosphoribosylaminopyrimidine deaminase / 5-amino-6-(5-phosphoribosylamino)uracil reductase: ribD (RN607_06735).
(3) 5-Amino-6-(5'-phosphoribosylamino)uracil => 5-Amino-6-(5'-phospho-D-ribitylamino)uracil. 5-Amino-6-(5'-phospho-D-ribitylamino)uracil + NADP+ <=> 5-Amino-6-(5'-phosphoribosylamino)uracil + NADPH + H+ (R03458, EC 1.1.1.193). Catalysed by diaminohydroxyphosphoribosylaminopyrimidine deaminase / 5-amino-6-(5-phosphoribosylamino)uracil reductase: ribD.
(4) 5-Amino-6-(5'-phospho-D-ribitylamino)uracil => 5-Amino-6-(1-D-ribitylamino)uracil. Reaction R07280. No gene is listed for this step.
(5) New starting compound: D-Ribulose 5-phosphate => L-3,4-Dihydroxybutan-2-one 4-phosphate. D-Ribulose 5-phosphate <=> L-3,4-Dihydroxybutan-2-one 4-phosphate + Formate (R07281, EC 4.1.99.12). Catalysed by 3,4-dihydroxy 2-butanone 4-phosphate synthase: ribB (RN607_00825); 3,4-dihydroxy 2-butanone 4-phosphate synthase / GTP cyclohydrolase II: ribB.
(6) 5-Amino-6-(1-D-ribitylamino)uracil + L-3,4-Dihydroxybutan-2-one 4-phosphate => 6,7-Dimethyl-8-(D-ribityl)lumazine. 5-Amino-6-(1-D-ribitylamino)uracil + L-3,4-Dihydroxybutan-2-one 4-phosphate <=> 6,7-Dimethyl-8-(D-ribityl)lumazine + 2 H2O + Orthophosphate (R04457, EC 2.5.1.78). Catalysed by 6,7-dimethyl-8-ribityllumazine synthase: ribH (RN607_06750).
(7) 6,7-Dimethyl-8-(D-ribityl)lumazine => Riboflavin. 2 6,7-Dimethyl-8-(D-ribityl)lumazine <=> Riboflavin + 5-Amino-6-(1-D-ribitylamino)uracil (R00066, EC 2.5.1.9). Catalysed by riboflavin synthase: RN607_06740.
(8) Riboflavin => FMN. ATP + Riboflavin <=> ADP + FMN (R00549, EC 2.7.1.26). Catalysed by riboflavin kinase / FMN adenylyltransferase: RN607_08700.
(9) FMN => FAD. ATP + FMN <=> Diphosphate + FAD (R00161, EC 2.7.7.2). Catalysed by riboflavin kinase / FMN adenylyltransferase: RN607_08700.

[Further reactions]
  FMN => Reduced FMN. Reduced FMN + NADP+ <=> FMN + NADPH + H+ (R05706, EC 1.5.1.38). Catalysed by FMN reductase: RN607_04670.
